One subsystem of KBase model GCF_000020065.1, a genome-scale metabolic model of Metamycoplasma arthritidis 158L3-1: 4 reactions.
The model file names no subsystems; reactions are grouped by the subsystem or pathway that their identifiers have in BiGG, VMH, KEGG or MetaCyc, so a group may be only a fragment of its pathway.

- H2O + Acetyl-CoA + 3-Methyl-2-oxobutanoate -> CoA + H+ + 2-Isopropylmalate in the cytosol. acetyl-CoA:3-methyl-2-oxobutanoate C-acetyltransferase (thioester-hydrolysing, carboxymethyl-forming) (EC 2.3.3.13, 4.1.3.12), no gene assigned. KEGG R01213.
- Pyruvate + H+ + 2-Oxobutyrate -> CO2 + 2-Aceto-2-hydroxybutanoate in the cytosol. pyruvate:2-oxobutanoate acetaldehydetransferase (decarboxylating) (EC 2.2.1.6), no gene assigned. KEGG R08648.
- 2,3-Dihydroxy-3-methylvalerate -> H2O + 3MOP in the cytosol. (R)-2,3-Dihydroxy-3-methylpentanoate hydro-lyase (EC 4.2.1.9), no gene assigned. KEGG R05070.
- NADH + NH3 + H+ + 3MOP -> H2O + NAD + L-Isoleucine in the cytosol. L-Isoleucine:NAD+ oxidoreductase(deaminating) (EC 1.4.1.9), no gene assigned. KEGG R02196.

Subsystem: Valine, leucine and isoleucine biosynthesis